Cobalamin transport and metabolism - Sagittula stellata
KEGG pathway sstl04980
Organism: Sagittula stellata (Prokaryotes > Bacteria > Alphaproteobacteria > Sagittula)
Projected from a reference pathway through KEGG orthologs, so not all of it need apply to this organism.
Only part of this genome's gene assignments is listed here.
Class: Organismal Systems > Digestive system

Interactions and regulation (reference wiring, genes placed by orthology):
* Cobamide coenzyme activates scpA.
* Cobamide coenzyme binds meaB.
* meaB binds scpA.

Genes:
* scpA (ABFK29_14900): methylmalonyl-CoA mutase [K01847; EC 5.4.99.2]
* meaB (ABFK29_19015): GTPase [K07588; EC 3.6.5.-]
